UDP-alpha-D-glucuronate biosynthesis in Nonomuraea rhodomycinica

Class: Nucleotide-sugar biosynthesis. Proteins placed by automatic annotation (unreviewed entries).

Sub-pathway: UDP-alpha-D-glucuronate from UDP-alpha-D-glucose
Step 1 of 1: UDP-glucose 6-dehydrogenase (EC 1.1.1.22). Genes: HT134_00450 (A0A7Y6IKL9), HT134_12840 (A0A7Y6INC7)
  UDP-alpha-D-glucose + 2 NAD(+) + H2O = UDP-alpha-D-glucuronate + 2 NADH + 3 H(+) [RHEA:23596]
